# Streptomyces sp. DSM 40750

Carbohydrate-active enzymes of this genome, by CAZy family (locus or protein name [GenBank protein]).
Taxonomy ID: 2801030
Lineage: cellular organisms; Bacteria; Bacillati; Actinomycetota; Actinomycetes; Kitasatosporales; Streptomycetaceae; Streptomyces; unclassified Streptomyces
Glycoside Hydrolases (GH) in 227 proteins; GlycosylTransferases (GT) in 85 proteins; Polysaccharide Lyases (PL) in 25 proteins; Carbohydrate Esterases (CE) in 30 proteins; Auxiliary Activitys (AA) in 3 proteins; Carbohydrate-Binding Modules (CBM) in 104 proteins

GH1
  JIX55_48230 [UUU27386.1]
  JIX55_42790 [UUU26402.1]
  JIX55_17880 [UUU22033.1]
  JIX55_02515 [UUU19270.1]
  JIX55_19655 [UUU22342.1]
GH2
  JIX55_45660 [UUU26931.1]
  JIX55_38835 [UUU25738.1]
  JIX55_44370 [UUU26691.1]
  JIX55_41545 [UUU26191.1]
  JIX55_27000 [UUU23613.1]
  JIX55_42780 (UidA) [UUU26400.1]
  JIX55_37840 [UUU25553.1]
  JIX55_06000 [UUU19889.1]
GH3
  JIX55_35400 [UUU25121.1]
  JIX55_33875 [UUU24845.1]
  JIX55_34085 [UUU24882.1]
  JIX55_31490 [UUU24415.1]
  JIX55_08375 [UUU20320.1]
  JIX55_08265 [UUU20303.1]
  JIX55_19245 [UUU22273.1]
  JIX55_16340 [UUU21771.1]
  JIX55_17145 [UUU21915.1]
GH3+CBM6
  JIX55_36220 [UUU25266.1]
GH4
  JIX55_41580 [UUU26196.1]
  JIX55_18560 [UUU22150.1]
GH5
  JIX55_44540 [UUU26722.1]
  JIX55_08965 [UUU27890.1]
  JIX55_47775 [UUU27306.1]
  JIX55_08370 [UUU20319.1]
  JIX55_02975 [UUU19350.1]
GH5+CBM2
  JIX55_23525 [UUU23020.1]
  JIX55_08600 [UUU20361.1]
  JIX55_07160 [UUU20104.1]
GH5+CBM46
  JIX55_05860 [UUU19863.1]
GH6
  JIX55_34660 [UUU24983.1]
  JIX55_10175 [UUU27903.1]
  JIX55_20075 [UUU22413.1]
GH10
  JIX55_31205 [UUU24359.1]
GH10+CBM13
  JIX55_43635 [UUU26558.1]
GH10+CBM2
  JIX55_31515 [UUU24420.1]
GH11
  JIX55_11575 [UUU20893.1]
GH12
  JIX55_36255 [UUU25272.1]
GH13
  JIX55_38370 (TreY) [UUU25649.1]
  JIX55_34810 (TreS) [UUU25011.1]
  JIX55_34815 [UUU25012.1]
  JIX55_14885 [UUU21500.1]
  JIX55_07805 [UUU20218.1]
  JIX55_06250 (TreS) [UUU19934.1]
  JIX55_14920 [UUU21506.1]
  JIX55_06245 [UUU19933.1]
  JIX55_06105 [UUU19909.1]
GH13+CBM41+CBM41+CBM48+GH13
  JIX55_14880 (PulA) [UUU21499.1]
GH15
  JIX55_22350 [UUU22813.1]
  JIX55_42465 [UUU26352.1]
  JIX55_12055 [UUU27932.1]
  JIX55_08285 [UUU20305.1]
GH16
  JIX55_07480 [UUU20157.1]
GH16+CBM6
  JIX55_41475 [UUU26182.1]
GH18
  JIX55_10085 [UUU20631.1]
GH20
  JIX55_32125 [UUU28182.1]
  JIX55_19585 [UUU22333.1]
  JIX55_20635 [UUU22510.1]
GH23
  JIX55_30900 [UUU24304.1]
  JIX55_24575 [UUU23209.1]
  JIX55_15585 [UUU27967.1]
GH25
  JIX55_34955 [UUU25036.1]
  JIX55_12490 [UUU21056.1]
GH27+CBM13
  JIX55_26975 [UUU23609.1]
GH27+CBM35
  JIX55_45325 [UUU26871.1]
GH28
  JIX55_38695 [UUU25711.1]
  JIX55_27670 [UUU23735.1]
GH29
  JIX55_48035 [UUU27350.1]
  JIX55_45125 [UUU26832.1]
  JIX55_02715 [UUU19307.1]
  JIX55_06285 [UUU19941.1]
GH29+CBM13
  JIX55_43980 [UUU26615.1]
  JIX55_46470 [UUU27065.1]
  JIX55_04285 [UUU19591.1]
GH30
  JIX55_20150 [UUU22428.1]
GH30+CBM13
  JIX55_08595 [UUU27885.1]
  JIX55_27365 [UUU23680.1]
GH30+CBM32
  JIX55_17125 [UUU21911.1]
GH31
  JIX55_36305 [UUU25280.1]
  JIX55_20885 (YicI) [UUU22557.1]
  JIX55_09835 [UUU20585.1]
GH31+CBM108
  JIX55_48060 [UUU27355.1]
  JIX55_02690 [UUU19302.1]
GH32
  JIX55_43570 [UUU26548.1]
  JIX55_38075 [UUU25598.1]
GH33
  JIX55_17850 [UUU27991.1]
  JIX55_41110 [UUU26117.1]
  JIX55_15070 [UUU21536.1]
GH35
  JIX55_38155 [UUU25609.1]
  JIX55_45155 [UUU26838.1]
  JIX55_38150 [UUU25608.1]
GH35+CBM51
  JIX55_48050 [UUU27353.1]
  JIX55_02700 [UUU19304.1]
GH36
  JIX55_36260 [UUU28235.1]
  JIX55_42250 [UUU26317.1]
  JIX55_17500 [UUU21967.1]
  JIX55_19805 (fragment) [UUU22368.1]
  JIX55_05415 [UUU19782.1]
GH38
  JIX55_41585 [UUU26197.1]
  JIX55_08240 [UUU20298.1]
GH39
  JIX55_11760 [UUU27926.1]
GH39+CBM35+CBM35+CBM35
  JIX55_08910 [UUU20419.1]
GH39+CBM35+CBMnc+CBM35
  JIX55_36285 [UUU25276.1]
GH42
  JIX55_46005 [UUU26988.1]
  JIX55_19800 [UUU22367.1]
  JIX55_05950 [UUU19881.1]
  JIX55_06195 [UUU19923.1]
  JIX55_04750 [UUU19671.1]
GH43
  JIX55_47825 [UUU27314.1]
  JIX55_45370 [UUU28346.1]
  JIX55_48590 (fragment) [UUU28433.1]
  JIX55_02155 (fragment) [UUU28414.1]
  JIX55_38755 [UUU25722.1]
  JIX55_02925 [UUU19342.1]
GH43+CBM13
  JIX55_38760 [UUU25723.1]
  JIX55_47830 [UUU27315.1]
  JIX55_15240 [UUU21567.1]
  JIX55_02920 [UUU19341.1]
GH43+CBM42
  JIX55_41285 [UUU26149.1]
  JIX55_26970 [UUU28124.1]
  JIX55_15235 [UUU21566.1]
GH43+CBM91
  JIX55_12795 [UUU27938.1]
  JIX55_38640 [UUU25700.1]
  JIX55_05850 [UUU19861.1]
GH43+GH43
  JIX55_43090 [UUU26461.1]
  JIX55_05645 [UUU19824.1]
GH51
  JIX55_41775 [UUU26232.1]
  JIX55_16585 [UUU21816.1]
  JIX55_10885 [UUU20771.1]
GH62
  JIX55_06940 [UUU20062.1]
GH63
  JIX55_17650 [UUU21993.1]
  JIX55_08885 [UUU20415.1]
GH64
  JIX55_41950 [UUU26264.1]
  JIX55_04780 [UUU27836.1]
  JIX55_45975 [UUU28354.1]
GH65
  JIX55_40890 [UUU26077.1]
  JIX55_44815 [UUU26776.1]
GH74
  JIX55_36240 [UUU25270.1]
GH74+CBM2
  JIX55_41050 [UUU26106.1]
GH75
  JIX55_06025 [UUU19894.1]
GH76
  JIX55_45970 [UUU26984.1]
  JIX55_04785 [UUU19675.1]
GH77
  JIX55_18500 (MalQ) [UUU22138.1]
GH78
  JIX55_05800 [UUU27850.1]
  JIX55_42765 [UUU26398.1]
  JIX55_47405 [UUU27237.1]
  JIX55_03350 [UUU19419.1]
  JIX55_07220 [UUU20114.1]
GH88
  JIX55_45345 [UUU26875.1]
GH89
  JIX55_40015 [UUU25923.1]
GH89+CBM108
  JIX55_48020 [UUU27347.1]
  JIX55_14855 [UUU21494.1]
  JIX55_02730 [UUU19310.1]
GH93+CBM13
  JIX55_46000 [UUU26987.1]
  JIX55_04755 [UUU19672.1]
GH93+CBM13+CBM13
  JIX55_45655 [UUU26930.1]
  JIX55_05925 [UUU19876.1]
GH95
  JIX55_36250 [UUU25271.1]
  JIX55_45330 [UUU26872.1]
  JIX55_45360 [UUU26878.1]
  JIX55_43820 [UUU28333.1]
GH97
  JIX55_43815 [UUU26588.1]
GH114
  JIX55_06380 [UUU19959.1]
  JIX55_14640 [UUU21454.1]
GH115
  JIX55_31200 [UUU24358.1]
GH121
  JIX55_07345 [UUU20134.1]
  JIX55_08610 [UUU20363.1]
GH123
  JIX55_48055 [UUU27354.1]
  JIX55_02695 [UUU19303.1]
GH127
  JIX55_27840 [UUU28134.1]
  JIX55_08615 [UUU20364.1]
GH135
  JIX55_14645 [UUU21455.1]
  JIX55_06385 [UUU19960.1]
GH136
  JIX55_08340 [UUU20313.1]
GH136+CBM16+CBM16
  JIX55_41790 [UUU26235.1]
GH136+CBM32
  JIX55_45115 [UUU26830.1]
GH142+CBM35+GH142+CBMnc
  JIX55_43665 [UUU26563.1]
GH146
  JIX55_26270 [UUU23488.1]
  JIX55_08605 [UUU20362.1]
GH154
  JIX55_38775 [UUU25726.1]
  JIX55_12565 [UUU21071.1]
GH159
  JIX55_41780 [UUU26233.1]
GH171
  JIX55_11530 [UUU27923.1]
GH176
  JIX55_36945 [UUU25387.1]
  JIX55_17655 [UUU21994.1]
GH178
  JIX55_15540 [UUU21622.1]
GH184
  JIX55_33345 [UUU24749.1]
GHnc
  JIX55_33535 [UUU24783.1]
  JIX55_46730 [UUU27114.1]
  JIX55_28340 [UUU23849.1]
  JIX55_21920 [UUU22736.1]
  JIX55_08295 [UUU20306.1]
  JIX55_18860 [UUU22203.1]
  JIX55_13650 [UUU21268.1]
  JIX55_04025 [UUU19542.1]
  JIX55_12215 [UUU21004.1]
  JIX55_16865 [UUU21865.1]
GHnc+CBM50
  JIX55_21565 [UUU22671.1]
  JIX55_21560 [UUU22670.1]
  JIX55_42915 [UUU26426.1]
  JIX55_11930 [UUU20957.1]
GT1
  JIX55_27395 [UUU23685.1]
  JIX55_38420 (MgT) [UUU25658.1]
  JIX55_44555 [UUU26725.1]
  JIX55_27305 (fragment) [UUU23669.1]
GT2
  JIX55_37585 [UUU25506.1]
  JIX55_28695 [UUU23918.1]
  JIX55_21040 [UUU22584.1]
  JIX55_32630 [UUU24619.1]
  JIX55_37630 [UUU25515.1]
  JIX55_32645 [UUU24621.1]
  JIX55_39360 [UUU25825.1]
  JIX55_32620 [UUU24617.1]
  JIX55_37625 [UUU25514.1]
  JIX55_34650 [UUU24981.1]
  JIX55_25525 [UUU23359.1]
  JIX55_20985 [UUU22575.1]
  JIX55_32755 [UUU24643.1]
  JIX55_21295 [UUU22626.1]
  JIX55_20965 [UUU22571.1]
  JIX55_32205 [UUU24544.1]
  JIX55_22690 [UUU22873.1]
  JIX55_20065 [UUU22411.1]
  JIX55_06535 [UUU19988.1]
  JIX55_11740 [UUU20924.1]
  JIX55_08315 [UUU20309.1]
  JIX55_08300 [UUU20307.1]
  JIX55_06625 [UUU20004.1]
  JIX55_10055 [UUU20625.1]
GT4
  JIX55_42930 (GlgA) [UUU26429.1]
  JIX55_21765 [UUU22707.1]
  JIX55_30100 [UUU24170.1]
  JIX55_33520 [UUU24780.1]
  JIX55_41345 [UUU28293.1]
  JIX55_46105 (fragment) [UUU27003.1]
  JIX55_24870 [UUU23258.1]
  JIX55_21035 [UUU22583.1]
  JIX55_37605 [UUU25510.1]
  JIX55_37480 [UUU25486.1]
  JIX55_24165 (MshA) [UUU23136.1]
  JIX55_18845 [UUU22201.1]
  JIX55_16630 [UUU21824.1]
  JIX55_16455 [UUU21793.1]
  JIX55_09995 [UUU20613.1]
  JIX55_15550 [UUU21624.1]
  JIX55_11900 [UUU20952.1]
  JIX55_07405 [UUU20144.1]
  JIX55_18820 [UUU22196.1]
  JIX55_12070 [UUU20981.1]
  JIX55_06410 (PelF) [UUU19965.1]
  JIX55_16420 (fragment) [UUU21786.1]
  JIX55_14400 [UUU21412.1]
  JIX55_10000 [UUU20614.1]
  JIX55_14655 (PelF) [UUU21457.1]
  JIX55_10530 [UUU20715.1]
GT9
  JIX55_37620 [UUU25513.1]
  JIX55_37595 [UUU25508.1]
GT20
  JIX55_23950 [UUU23096.1]
GT28
  JIX55_14135 (MurG) [UUU21363.1]
GT35
  JIX55_34825 [UUU25014.1]
GT39
  JIX55_37565 [UUU25502.1]
  JIX55_21940 [UUU22740.1]
GT51
  JIX55_29000 [UUU23973.1]
  JIX55_26005 [UUU23440.1]
  JIX55_16170 [UUU27969.1]
  JIX55_33005 [UUU28199.1]
  JIX55_20380 [UUU28033.1]
GT81
  JIX55_23945 [UUU23095.1]
GT87
  JIX55_23750 (fragment) [UUU23063.1]
  JIX55_15670 [UUU21644.1]
  JIX55_18125 [UUU22075.1]
GT119
  JIX55_18255 (RodA) [UUU22097.1]
  JIX55_14140 (FtsW) [UUU21364.1]
  JIX55_26245 [UUU23485.1]
  JIX55_34185 [UUU24899.1]
GT121
  JIX55_18830 [UUU22198.1]
GTnc
  JIX55_42170 [UUU26301.1]
  JIX55_21235 [UUU22616.1]
  JIX55_29405 [UUU24047.1]
  JIX55_37600 [UUU25509.1]
  JIX55_16435 [UUU21789.1]
  JIX55_11745 [UUU20925.1]
  JIX55_11870 [UUU20948.1]
  JIX55_07400 [UUU20143.1]
PL1
  JIX55_26610 [UUU23546.1]
  JIX55_06945 [UUU20063.1]
  JIX55_12810 [UUU21115.1]
  JIX55_12775 [UUU21110.1]
  JIX55_08590 [UUU20360.1]
PL1+CE8
  JIX55_12790 [UUU21113.1]
  JIX55_08700 [UUU20380.1]
PL3
  JIX55_12705 [UUU21098.1]
  JIX55_06950 [UUU20064.1]
PL4
  JIX55_38765 [UUU25724.1]
  JIX55_12710 [UUU21099.1]
PL7
  JIX55_49025 [UUU27506.1]
  JIX55_01720 [UUU19150.1]
PL8
  JIX55_35455 [UUU25132.1]
PL9
  JIX55_12740 [UUU21104.1]
  JIX55_07150 [UUU20102.1]
  JIX55_12755 [UUU21106.1]
PL11
  JIX55_47350 [UUU27227.1]
  JIX55_41040 [UUU26104.1]
  JIX55_03405 [UUU19429.1]
PL26
  JIX55_10595 [UUU20725.1]
PL38
  JIX55_45350 [UUU26876.1]
PL42
  JIX55_44090 [UUU26636.1]
PLnc
  JIX55_45355 [UUU26877.1]
CE1+CBM2
  JIX55_06935 [UUU20061.1]
CE2
  JIX55_08515 [UUU20348.1]
CE3+CBM2
  JIX55_07155 [UUU20103.1]
CE4
  JIX55_47100 [UUU27185.1]
  JIX55_43005 [UUU26444.1]
  JIX55_47705 [UUU27295.1]
  JIX55_11570 [UUU20892.1]
  JIX55_03655 (fragment) [UUU19471.1]
  JIX55_03050 [UUU19361.1]
CE5
  JIX55_08560 [UUU20355.1]
CE7
  JIX55_06085 [UUU19905.1]
CE8
  JIX55_49305 [UUU27558.1]
  JIX55_25295 [UUU23322.1]
  JIX55_28160 [UUU28136.1]
  JIX55_12765 [UUU21108.1]
  JIX55_12770 [UUU21109.1]
  JIX55_01440 [UUU19098.1]
CE9
  JIX55_23975 (NagA) [UUU23100.1]
CE12
  JIX55_38770 [UUU25725.1]
  JIX55_12780 [UUU21111.1]
CE14
  JIX55_32600 (McA) [UUU28193.1]
  JIX55_46410 [UUU27054.1]
  JIX55_33305 (MshB) [UUU24741.1]
  JIX55_04345 [UUU19602.1]
CEnc+CEnc
  JIX55_45250 [UUU26857.1]
CEnc+GT2
  JIX55_27730 [UUU23746.1]
  JIX55_20850 [UUU28037.1]
AA10
  JIX55_38290 [UUU25633.1]
  JIX55_20040 [UUU22408.1]
AA10+CBM2
  JIX55_37765 [UUU25539.1]
CBM2
  JIX55_38885 [UUU25746.1]
CBM2+GH18
  JIX55_34480 [UUU24949.1]
CBM2+GH48
  JIX55_41055 [UUU26107.1]
CBM2+GH6
  JIX55_41060 [UUU26108.1]
CBM4+GH6
  JIX55_29345 [UUU24037.1]
CBM4+GH9
  JIX55_44375 [UUU26692.1]
CBM6
  JIX55_41185 [UUU26131.1]
CBM12+GH19
  JIX55_46840 [UUU27136.1]
  JIX55_03915 [UUU19520.1]
CBM13
  JIX55_27205 [UUU23651.1]
  JIX55_07545 [UUU20170.1]
  JIX55_19125 [UUU22253.1]
CBM13+CBM13+CEnc
  JIX55_43640 [UUU28328.1]
CBM13+GH43
  JIX55_07350 [UUU20135.1]
CBM13+GH62
  JIX55_43630 [UUU26557.1]
CBM13+GH74
  JIX55_27745 [UUU23749.1]
CBM32
  JIX55_08655 [UUU20371.1]
CBM32+GH92+CBMnc
  JIX55_37770 [UUU25540.1]
CBM35
  JIX55_23985 [UUU23101.1]
CBM35+PL9
  JIX55_27400 [UUU23686.1]
CBM42
  JIX55_12990 [UUU21147.1]
CBM48+GH13
  JIX55_34800 (GlgB) [UUU25009.1]
  JIX55_38350 (TreZ) [UUU25645.1]
  JIX55_38375 (GlgX) [UUU25650.1]
  JIX55_34905 (GlgX) [UUU25027.1]
  JIX55_06260 (GlgB) [UUU19936.1]
  JIX55_06230 (GlgX) [UUU19930.1]
CBM50
  JIX55_50175 [UUU27697.1]
  JIX55_34985 [UUU25042.1]
  JIX55_00575 [UUU18961.1]
CBM50+GHnc
  JIX55_30810 [UUU24288.1]
CBM61+GH53
  JIX55_06190 [UUU19922.1]
CBM63
  JIX55_09580 [UUU27899.1]
CBM66+CBM66+CBM66+GH32+CBM66
  JIX55_43575 [UUU26549.1]
CBM67+CBMnc+GH78
  JIX55_27905 [UUU23777.1]
CBM67+GH78+CBM32+CBM32
  JIX55_05845 [UUU19860.1]
CBM108
  JIX55_02710 [UUU19306.1]
  JIX55_48040 [UUU27351.1]
  JIX55_02720 [UUU19308.1]
  JIX55_48030 [UUU27349.1]
CBM108+CBM108
  JIX55_38700 [UUU25712.1]
CBMnc
  JIX55_47370 [UUU27230.1]
  JIX55_21400 [UUU22643.1]
  JIX55_39555 [UUU25854.1]
  JIX55_44390 [UUU26695.1]
  JIX55_35035 [UUU25050.1]
  JIX55_03385 [UUU19426.1]